# Regulation of lipolysis in adipocytes - Leptonychotes weddellii (Weddell seal)
KEGG pathway lww04923
Organism: Leptonychotes weddellii (Weddell seal) (Eukaryotes > Animals > Mammals > Carnivora)
Derived from the reference map by orthology, which does not show that the pathway is active here.
Class: Organismal Systems > Endocrine system

## Interactions and regulation (reference wiring, genes placed by orthology)
Key: -> activation, -| inhibition, => induced expression, =| repressed expression, --- binding, -+- dissociation, ..> indirect effect, -/- lost interaction, ... state change.
Corticosterone => PNPLA2 (indirect effect)
PNPLA2 --- ABHD5
TSHB/CGA -> TSHR
TSHR -> 102742813 [GNAS]/102743109 [GNAS]
102742813 [GNAS]/102743109 [GNAS] -> ADCY1 group (ADCY1, ADCY3, ADCY4, ADCY6, ADCY7, ADCY8, ADCY9, 102729355 [ADCY4])
ADCY1 group -> 3',5'-Cyclic AMP
3',5'-Cyclic AMP -> PRKACB/PRKACA
PRKACB/PRKACA -> PLIN1; LIPE (phosphorylation)
L-Adrenaline -> ADRB1/ADRB2/ADRB3
ADRB1/ADRB2/ADRB3 -> 102742813 [GNAS]/102743109 [GNAS]
L-Noradrenaline -> ADRB1/ADRB2/ADRB3
CIDEC --- PLIN1
102743860 [FABP4] --- Fatty acid
NPPA -> INTS3
INTS3 -> 3',5'-Cyclic GMP
3',5'-Cyclic GMP -> PRKG2
PRKG2 -> PLIN1; LIPE (phosphorylation)
INS -> INSR
INSR -> IRS1 group (IRS1, IRS2, IRS4, 102749360 [IRS3])
INSR -> PLAAT3 (indirect effect)
INSR =| PNPLA2 (indirect effect)
PLAAT3 -> Arachidonate
IRS1 group -> PIK3CB group (PIK3CB, PIK3CD, PIK3CA, PIK3R2, PIK3R3, PIK3R1)
PIK3CB group -> AKT3/AKT2/AKT1 (indirect effect)
AKT3/AKT2/AKT1 -> PDE3B
Adenosine -> ADORA1/102730849 [ADORA1]
ADORA1/102730849 [ADORA1] -> GNAI1/GNAI2/GNAI3
GNAI1/GNAI2/GNAI3 -| ADCY1 group
Prostaglandin E2 -> PTGER3
PTGER3 -> GNAI1/GNAI2/GNAI3
NPY -> NPY1R
NPY1R -> GNAI1/GNAI2/GNAI3

## Genes
PTGS1 (102727867): prostaglandin G/H synthase 1 isoform X1 [K00509; EC 1.14.99.1]
102740198: prostaglandin G/H synthase 1 [K00509; EC 1.14.99.1]
PIK3CB (102738988): phosphatidylinositol 4,5-bisphosphate 3-kinase catalytic subunit beta isoform isoform X1 [K00922; EC 2.7.1.153]
PIK3CD (102743753): phosphatidylinositol 4,5-bisphosphate 3-kinase catalytic subunit delta isoform isoform X4 [K00922; EC 2.7.1.153]
PIK3CA (102749194): phosphatidylinositol 4,5-bisphosphate 3-kinase catalytic subunit alpha isoform [K00922; EC 2.7.1.153]
MGLL (102731332): monoglyceride lipase [K01054; EC 3.1.1.23]
PIK3R2 (102726443): phosphatidylinositol 3-kinase regulatory subunit beta [K02649]
PIK3R3 (102728383): phosphoinositide-3-kinase regulatory subunit alpha/beta/delta [K02649]
PIK3R1 (102751021): phosphatidylinositol 3-kinase regulatory subunit alpha isoform X1 [K02649]
ADRB1 (102726319): beta-1 adrenergic receptor [K04141]
ADRB2 (102730623): beta-2 adrenergic receptor [K04142]
ADRB3 (102730474): beta-3 adrenergic receptor [K04143]
NPY1R (102751164): neuropeptide Y receptor type 1 [K04204]
TSHR (102740083): thyrotropin receptor [K04249]
PTGER3 (102741125): prostaglandin E2 receptor EP3 subtype [K04260]
102730849: adenosine receptor A1 [K04265]
ADORA1 (102740567): adenosine receptor A1 [K04265]
PRKACB (102729236): cAMP-dependent protein kinase catalytic subunit beta isoform X1 [K04345; EC 2.7.11.11]
PRKACA (102735449): cAMP-dependent protein kinase catalytic subunit alpha isoform X1 [K04345; EC 2.7.11.11]
AKT3 (102734291): RAC-gamma serine/threonine-protein kinase isoform X1 [K04456; EC 2.7.11.1]
AKT2 (102747309): RAC-beta serine/threonine-protein kinase isoform X1 [K04456; EC 2.7.11.1]
AKT1 (102749871): RAC-alpha serine/threonine-protein kinase isoform X2 [K04456; EC 2.7.11.1]
INS (102747637): insulin [K04526]
INSR (102730888): insulin receptor [K04527; EC 2.7.10.1]
GNAI1 (102726697): guanine nucleotide-binding protein G(i) subunit alpha-1 isoform X1 [K04630]
GNAI2 (102749575): guanine nucleotide-binding protein G(i) subunit alpha-2 [K04630]
GNAI3 (102750373): guanine nucleotide-binding protein G(i) subunit alpha [K04630]
102742813: guanine nucleotide-binding protein G(s) subunit alpha [K04632]
102743109: guanine nucleotide-binding protein G(s) subunit alpha [K04632]
NPY (102729902): neuropeptide Y [K05232]
TSHB (102744995): thyrotropin subunit beta [K05251]
IRS2 (102741876): insulin receptor substrate 2 [K07187]
LIPE (102733724): hormone-sensitive lipase isoform X1 [K07188; EC 3.1.1.79]
ADCY1 (102739347): adenylate cyclase type 1 [K08041; EC 4.6.1.1]
ADCY3 (102741598): adenylate cyclase type 3 [K08043; EC 4.6.1.1]
102729355: adenylate cyclase type 4-like isoform X1 [K08044; EC 4.6.1.1]
ADCY4 (102750941): adenylate cyclase type 4 [K08044; EC 4.6.1.1]
ADCY6 (102734024): adenylate cyclase type 6 isoform X1 [K08046; EC 4.6.1.1]
ADCY7 (102732736): adenylate cyclase type 7 isoform X1 [K08047; EC 4.6.1.1]
ADCY8 (102733005): adenylate cyclase type 8-like [K08048; EC 4.6.1.1]
ADCY9 (102728665): adenylate cyclase type 9 [K08049; EC 4.6.1.1]
CGA (102737633): glycoprotein hormones alpha chain [K08522]
102743860: fatty acid-binding protein 4, adipocyte [K08753]
PLIN1 (102738471): perilipin-1 [K08768]
AQP7 (102725690): aquaporin-7 [K08771]
PTGS2 (102726761): prostaglandin G/H synthase 2 [K11987; EC 1.14.99.1]
INTS3 (102748387): integrator complex subunit 3-like [K12323; EC 4.6.1.2]
NPPA (102743916): natriuretic peptide A [K12334]
PDE3B (102737416): cGMP-inhibited 3',5'-cyclic phosphodiesterase B [K13296; EC 3.1.4.17]
ABHD5 (102746594): 1-acylglycerol-3-phosphate O-acyltransferase ABHD5 [K13699; EC 2.3.1.51]
IRS1 (102729040): insulin receptor substrate 1 [K16172]
PNPLA2 (102726814): patatin-like phospholipase domain-containing protein 2 [K16816; EC 3.1.1.3]
PLAAT3 (102727754): phospholipase A and acyltransferase 3 [K16817; EC 3.1.1.32, 3.1.1.4]
102749360: insulin receptor substrate 3 [K17445]
IRS4 (102737797): insulin receptor substrate 4 [K17446]
PRKG2 (102747285): cGMP-dependent protein kinase 2 [K19477; EC 2.7.11.12]
CIDEC (102750832): cell death activator CIDE-C [K25878]
